Organism: Methylophilales bacterium MBRS-H7. Proteins placed by automatic annotation (unreviewed entries).

Sub-pathway: L-cysteine from L-serine
Step 2 of 2: cysteine synthase (EC 2.5.1.47). Genes: VI33_01335 (A0A0H4IZN6)
  O-acetyl-L-serine + hydrogen sulfide = L-cysteine + acetate [RHEA:14829]

Pathway: L-cysteine biosynthesis (amino-acid biosynthesis) in Methylophilales bacterium MBRS-H7.
